Organism: Alkalicoccus urumqiensis. Proteins placed by automatic annotation (unreviewed entries).

Other members. Genes: C6I21_07495 (A0A2P6MHG1)

Pathway: butanoate metabolism (lipid metabolism) in Alkalicoccus urumqiensis.
